# Caldicellulosiruptor kronotskyensis 2002

Carbohydrate-active enzymes of this genome, by CAZy family (locus or protein name [GenBank protein]).
Taxonomy ID: 632348
Lineage: cellular organisms; Bacteria; Bacillati; Bacillota; Bacillota incertae sedis; Caldicellulosiruptorales; Caldicellulosiruptoraceae; Caldicellulosiruptor; Caldicellulosiruptor kronotskyensis
Glycoside Hydrolases (GH) in 92 proteins; GlycosylTransferases (GT) in 39 proteins; Polysaccharide Lyases (PL) in 5 proteins; Carbohydrate Esterases (CE) in 8 proteins; Carbohydrate-Binding Modules (CBM) in 46 proteins

GH1 (1): Calkro_2176 [ADQ47014.1]
GH2 (4): Calkro_0164 [ADQ45080.1]; Calkro_0120 [ADQ45036.1]; Calkro_1796 [ADQ46642.1]; Calkro_2352 [ADQ47175.1]
GH3 (1): Calkro_0181 [ADQ45097.1]
GH4 (3): Calkro_0708 [ADQ45599.1]; Calkro_1590 [ADQ46442.1]; Calkro_0579 [ADQ45473.1]
GH5 (1): Calkro_2344 [ADQ47167.1]
GH5+CBM28 (1): endo-β-1,4-glucanase (Calkro_2036) [ADQ46879.1]
GH5+CBM3+CBM3+GH44 (1): Calkro_0851 [ADQ45728.1]
GH5+CBM3+CBM3+GH5 (1): Calkro_0854 [ADQ45730.1]
GH9+CBM3+CBM3 (1): Calkro_0855 (fragment) [ADQ45731.1]
GH9+CBM3+CBM3+CBM3+GH48 (1): Calkro_0850 [ADQ45727.1]
GH10 (2): Calkro_2385 [ADQ47206.1]; Calkro_2544 [ADQ47344.1]
GH10+CBM3+CBM3+GH48 (1): Calkro_0853 [ADQ45729.1]
GH11+CBM36 (1): xylanase (Calkro_0081) [ADQ44997.1]
GH13 (5): Calkro_0264 [ADQ45176.1]; Calkro_2408 [ADQ47227.1]; Calkro_2427 [ADQ47241.1]; Calkro_0282 [ADQ45193.1]; Calkro_2177 [ADQ47015.1]
GH15 (1): Calkro_2351 [ADQ47174.1]
GH20 (1): Calkro_0104 [ADQ45020.1]
GH23 (2): Calkro_1093 [ADQ45959.1]; Calkro_1271 [ADQ46132.1]
GH24 (1): Calkro_2229 [ADQ47064.1]
GH26 (1): Calkro_1144 [ADQ46006.1]
GH28 (2): Calkro_0152 [ADQ45068.1]; Calkro_0342 [ADQ45245.1]
GH29 (1): Calkro_0585 [ADQ45479.1]
GH30 (1): Calkro_0115 [ADQ45031.1]
GH31 (3): Calkro_0580 [ADQ45474.1]; Calkro_0600 [ADQ45494.1]; Calkro_0572 [ADQ45467.1]
GH35 (1): Calkro_0289 [ADQ45200.1]
GH36 (1): Calkro_2165 [ADQ47003.1]
GH39 (3): Calkro_2383 [ADQ47204.1]; Calkro_2386 [ADQ47207.1]; Calkro_0573 [ADQ45468.1]
GH42 (1): Calkro_0788 [ADQ45670.1]
GH43 (1): Calkro_0163 [ADQ45079.1]
GH43+CBM22+CBM91+GH43+CBM6 (1): Calkro_2388 [ADQ47209.1]
GH43+CBM91 (1): Calkro_0157 [ADQ45073.1]
GH51 (2): Calkro_1591 [ADQ46443.1]; Calkro_0578 [ADQ45472.1]
GH65 (4): Calkro_2237 [ADQ47072.1]; Calkro_0087 [ADQ45003.1]; Calkro_2232 [ADQ47067.1]; Calkro_0088 [ADQ45004.1]
GH67 (1): Calkro_1799 [ADQ46645.1]
GH74+CBM3+CBM3+GH48 (1): Calkro_0861 [ADQ45737.1]
GH81+CBM32 (1): Calkro_0079 [ADQ44995.1]
GH88 (1): Calkro_0122 [ADQ45038.1]
GH94 (3): Calkro_2174 [ADQ47012.1]; Calkro_0102 [ADQ45018.1]; Calkro_2175 [ADQ47013.1]
GH95 (2): Calkro_0574 [ADQ45469.1]; Calkro_0575 [ADQ45470.1]
GH105 (1): Calkro_0151 [ADQ45067.1]
GH106 (3): Calkro_0280 [ADQ45191.1]; Calkro_0558 [ADQ45454.1]; Calkro_0538 [ADQ45437.1]
GH127 (1): Calkro_0404 [ADQ45304.1]
GH130 (3): Calkro_1950 [ADQ46794.1]; Calkro_2097 [ADQ46940.1]; Calkro_0296 [ADQ45207.1]
GH146 (1): Calkro_0576 [ADQ45471.1]
GH159 (1): bifunctional α-L-arabinofuranosidase β-D-galactofuranosidase (Ck_Gaf159A;Calkro_0290) [ADQ45201.1]
GH161 (1): Calkro_0073 [ADQ44989.1]
GT1 (1): Calkro_2213 [ADQ47050.1]
GT2 (8): Calkro_1052 [ADQ45923.1]; Calkro_2184 [ADQ47022.1]; Calkro_1389 [ADQ46245.1]; Calkro_2248 [ADQ47083.1]; Calkro_0045 [ADQ44962.1]; Calkro_0047 [ADQ44964.1]; Calkro_0671 [ADQ45564.1]; Calkro_2404 [ADQ47224.1]
GT4 (12): Calkro_0591 [ADQ45485.1]; Calkro_2173 [ADQ47011.1]; Calkro_1457 [ADQ46313.1]; Calkro_1102 [ADQ45968.1]; Calkro_1156 [ADQ46017.1]; Calkro_2346 [ADQ47169.1]; Calkro_0044 [ADQ44961.1]; Calkro_1054 [ADQ45925.1]; Calkro_2230 [ADQ47065.1]; Calkro_2304 [ADQ47129.1]; Calkro_0366 [ADQ45269.1]; Calkro_0367 [ADQ45270.1]
GT4+GT2 (1): Calkro_1053 [ADQ45924.1]
GT5 (1): Calkro_2079 [ADQ46922.1]
GT26 (2): Calkro_0595 [ADQ45489.1]; Calkro_0365 [ADQ45268.1]
GT28 (2): Calkro_1873 [ADQ46719.1]; Calkro_0919 [ADQ45791.1]
GT32 (1): Calkro_0372 [ADQ45275.1]
GT35 (2): Calkro_2080 [ADQ46923.1]; Calkro_0285 [ADQ45196.1]
GT39 (1): Calkro_0857 [ADQ45733.1]
GT51 (1): Calkro_2481 [ADQ47292.1]
GT119 (2): Calkro_1874 [ADQ46720.1]; Calkro_1393 [ADQ46249.1]
GT121 (2): Calkro_1458 [ADQ46314.1]; Calkro_0892 [ADQ45764.1]
GTnc (2): Calkro_0906 [ADQ45778.1]; Calkro_0895 [ADQ45767.1]
PL1+CBM108+CE8 (1): Calkro_0154 [ADQ45070.1]
PL11 (1): Calkro_0550 [ADQ45448.1]
PL11+CBM3 (1): Calkro_0864 [ADQ45740.1]
PL26 (1): Calkro_0542 [ADQ45441.1]
CE4 (2): Calkro_1248 [ADQ46109.1]; Calkro_0885 [ADQ45757.1]
CE7 (1): Calkro_2418 [ADQ47234.1]
CE8 (1): Calkro_0139 [ADQ45055.1]
CE9 (1): Calkro_0105 [ADQ45021.1]
CE12 (1): Calkro_0229 [ADQ45141.1]
CE20 (1): Calkro_2542 [ADQ47342.1]
CBM3+CBM3+GH5 (1): Calkro_0856 (fragment) [ADQ45732.1]
CBM9+CBMnc+CBM35+GH87 (1): Calkro_0091 [ADQ45007.1]
CBM22+CBM22+CBM22+GH10+CBM9+CBM9 (1): exo-xylanase (Calkro_0402) [ADQ45302.1]
CBM22+CBM22+GH10 (2): Calkro_2387 [ADQ47208.1]; Calkro_2008 [ADQ46852.1]
CBM32+CBM32+GH55+CBM32 (1): Calkro_0113 [ADQ45029.1]
CBM32+CBM32+GH81+CBM6+CBM32 (1): Calkro_0114 [ADQ45030.1]
CBM32+GH53+CBM61+CBM61 (1): Calkro_2019 [ADQ46862.1]
CBM41+CBM48+GH13+CBM20 (1): Calkro_2017 [ADQ46860.1]
CBM48+GH13 (2): Calkro_2188 [ADQ47026.1]; Calkro_2076 [ADQ46919.1]
CBM50 (2): Calkro_2139 [ADQ46980.1]; Calkro_0318 [ADQ45223.1]
CBM50+CBM50 (1): Calkro_2074 [ADQ46917.1]
CBM54+GH16+CBM4+CBM4+CBM6+CBM4+CBM4+CBM4 (1): bifunctional laminarinase / lichenase (Calkro_0072) [ADQ44988.1]
CBM54+GH16+CBM92+CBM92+GH55+CBM32 (1): Calkro_0121 [ADQ45037.1]
CBM54+GH16+CBM92+GH55+CBM32+CBM32 (1): bi-functional exo-β-1,3-glucanase and endo-β-1,3-glucanase / laminarinase (Calkro_0111) [ADQ45027.1]
CBM66+PL3 (1): Calkro_0863 [ADQ45739.1]